A KEGG organism pathway
Organism: Mus caroli (Ryukyu mouse) (Eukaryotes > Animals > Mammals > Rodents)
Derived from the reference map by orthology, which does not show that the pathway is active here.

## Genes
- Pole (110294573): DNA polymerase epsilon catalytic subunit A [K02324; EC 2.7.7.7]
- Pole2 (110307216): LOW QUALITY PROTEIN: DNA polymerase epsilon subunit 2 [K02325; EC 2.7.7.7]
- Pole3 (110292744): DNA polymerase epsilon subunit 3 [K02326; EC 2.7.7.7]
- Pold1 (110298217): DNA polymerase delta catalytic subunit [K02327; EC 2.7.7.7]
- Pold2 (110304853): DNA polymerase delta subunit 2 [K02328]
- Polb (110300157): DNA polymerase beta [K02330; EC 2.7.7.7, 4.2.99.-]
- Polg (110297378): DNA polymerase gamma 1 [K02332; EC 2.7.7.7]
- Polg2 (110304572): DNA polymerase gamma 2 [K02333]
- Pold3 (110298209): DNA polymerase delta subunit 3 isoform X1 [K03504]
- Pold4 (110285451): DNA polymerase delta subunit 4 [K03505]
- Pole4 (110296495): DNA polymerase epsilon subunit 4 isoform X2 [K03506; EC 2.7.7.7]
- Poll (110285482): DNA polymerase lambda [K03512; EC 2.7.7.7, 4.2.99.-]
- Mutyh (110292213): A/G-specific adenine glycosylase [K03575; EC 3.2.2.31]
- Ung (110294788): uracil-DNA glycosylase [K03648; EC 3.2.2.27]
- Mpg (110304983): DNA-3-methyladenine glycosylase [K03652; EC 3.2.2.21]
- Ogg1 (110296114): N-glycosylase/DNA lyase [K03660; EC 3.2.2.-, 4.2.99.18]
- Fen1 (110285841): flap endonuclease 1 [K04799; EC 3.1.-.-]
- Pcna (110285987): proliferating cell nuclear antigen [K04802]
- 110310774: proliferating cell nuclear antigen [K04802]
- Parg (110309277): poly(ADP-ribose) glycohydrolase [K07759; EC 3.2.1.143]
- Pnkp (110297878): bifunctional polynucleotide phosphatase/kinase [K08073; EC 3.1.3.32, 2.7.1.78]
- Neil1 (110302176): endonuclease VIII-like 1 [K10567; EC 3.2.2.-, 4.2.99.18]
- Neil2 (110309727): endonuclease VIII-like 2 [K10568; EC 3.2.2.-, 4.2.99.18]
- Neil3 (110300682): endonuclease VIII-like 3 [K10569; EC 3.2.2.-, 4.2.99.18]
- Lig1 (110297811): DNA ligase 1 isoform X1 [K10747; EC 6.5.1.1, 6.5.1.6, 6.5.1.7]
- Rfc1 (110294517): replication factor C subunit 1 isoform X1 [K10754]
- Rfc2 (110294444): replication factor C subunit 2 [K10755]
- Rfc4 (110311269): replication factor C subunit 4 [K10755]
- Rfc5 (110294117): replication factor C subunit 5 [K10756]
- Rfc3 (110294565): replication factor C subunit 3 isoform X1 [K10756]
- Apex1 (110309328): AP endonuclease 1 [K10771; EC 3.1.11.2]
- Nthl1 (110283994): endonuclease III [K10773; EC 3.2.2.-, 4.2.99.18]
- Lig3 (110304690): DNA ligase 3 [K10776; EC 6.5.1.1]
- Parp3 (110301243): protein mono-ADP-ribosyltransferase PARP3 isoform X1 [K10798; EC 2.4.2.-]
- Parp4 (110308957): protein mono-ADP-ribosyltransferase PARP4 [K10798; EC 2.4.2.-]
- Parp2 (110309236): poly [ADP-ribose] polymerase 2 isoform X2 [K10798, K28005; EC 2.4.2.-, 2.4.2.30]
- Smug1 (110310372): single-strand selective monofunctional uracil DNA glycosylase [K10800; EC 3.2.2.-]
- Mbd4 (110296157): methyl-CpG-binding domain protein 4 [K10801; EC 3.2.2.-]
- 110310350: high mobility group protein B1 [K10802]
- Xrcc1 (110298827): DNA-repair protein XRCC1 [K10803]
- Tdp1 (110306778): tyrosyl-DNA phosphodiesterase 1 [K10862; EC 3.1.4.-]
- Aptx (110292499): aprataxin [K10863; EC 3.6.1.70, 3.6.1.71, 3.6.1.72]
- Adprs (110292592): poly(ADP-ribose) glycohydrolase ARH3 [K11687; EC 3.2.1.143]
- 110289134: thymine-DNA glycosylase [K20813; EC 3.2.2.29]
- Tdg (110302718): thymine-DNA glycosylase [K20813; EC 3.2.2.29]
- Parp1 (110285057): poly [ADP-ribose] polymerase 1 [K24070; EC 2.4.2.30]

Name of this pathway: Base excision repair - Mus caroli (Ryukyu mouse)
KEGG pathway mcal03410
Class: Genetic Information Processing > Replication and repair
